Pathway: Pentose and glucuronate interconversions - Mycolicibacterium doricum
KEGG pathway mdr00040
Organism: Mycolicibacterium doricum (Prokaryotes > Bacteria > Actinomycetota > Mycolicibacterium)
Projected from a reference pathway through KEGG orthologs, so not all of it need apply to this organism.
Class: Metabolism > Carbohydrate metabolism

Reactions
  UDP-glucose <=> UDP-glucuronate. UDP-glucose + H2O + 2 NAD+ <=> UDP-glucuronate + 2 NADH + 2 H+ (R00286, EC 1.1.1.22). Catalysed by UDPglucose 6-dehydrogenase: MDOR_05230, MDOR_22890, MDOR_22900.
  D-Glucose 1-phosphate => UDP-glucose. UTP + D-Glucose 1-phosphate <=> Diphosphate + UDP-glucose (R00289, EC 2.7.7.9). Catalysed by UTP--glucose-1-phosphate uridylyltransferase: galU (MDOR_30190).
  D-Ribulose 5-phosphate <=> D-Xylulose 5-phosphate (R01529, EC 5.1.3.1). Catalysed by ribulose-phosphate 3-epimerase: rpe (MDOR_16670).
